Pyridoxal 5'-phosphate salvage in Buttiauxella noackiae ATCC 51607

Class: Cofactor metabolism. Proteins placed by automatic annotation (unreviewed entries).

Sub-pathway: pyridoxal 5'-phosphate from pyridoxal
Step 1 of 1: pyridoxal kinase (EC 2.7.1.35). Genes: pdxY (M979_1476, A0A1B7HU38)
  pyridoxal + ATP = pyridoxal 5'-phosphate + ADP + H(+) [RHEA:10224]

Sub-pathway: pyridoxal 5'-phosphate from pyridoxine 5'-phosphate
Step 1 of 1: pyridoxal 5'-phosphate synthase (EC 1.4.3.5). Genes: pdxH (M979_1478, A0A1B7HTW3)
  pyridoxine 5'-phosphate + O2 = pyridoxal 5'-phosphate + H2O2 [RHEA:15149]
  pyridoxamine 5'-phosphate + O2 + H2O = pyridoxal 5'-phosphate + H2O2 + NH4(+) [RHEA:15817]
